# Glyoxylate and dicarboxylate metabolism - Chelonus insularis
KEGG pathway cins00630
Organism: Chelonus insularis (Eukaryotes > Animals > Insects > Hymenoptera)
Genes are placed on KEGG's reference pathway by orthology. The organism may not use every step.
Class: Metabolism > Carbohydrate metabolism

## Photorespiration (module M00532, partly present)
(1) D-Ribulose 1,5-bisphosphate => 2-Phosphoglycolate + 3-Phospho-D-glycerate. Reaction R03140. No gene is listed for this step.
(2) 2-Phosphoglycolate => Glycolate. 2-Phosphoglycolate + H2O <=> Glycolate + Orthophosphate (R01334, EC 3.1.3.18). Catalysed by phosphoglycolate phosphatase: 118073410.
(3) Glycolate + Oxygen <=> Glyoxylate + Hydrogen peroxide (R00475, EC 1.1.3.15). Catalysed by (S)-2-hydroxy-acid oxidase: Hao (118067241).
(4) Hydrogen peroxide => Oxygen. 2 Hydrogen peroxide <=> Oxygen + 2 H2O (R00009, EC 1.11.1.6). Catalysed by catalase: Cat (118067801).
(5) From the product of step 3: Glyoxylate + L-Glutamate => 2-Oxoglutarate + Glycine. Glycine + 2-Oxoglutarate <=> Glyoxylate + L-Glutamate (R00372, EC 2.6.1.44). Catalysed by alanine-glyoxylate transaminase / (R)-3-amino-2-methylpropionate-pyruvate transaminase: 118066921; alanine-glyoxylate transaminase / serine-glyoxylate transaminase / serine-pyruvate transaminase: Agxt (118068484).
- Alternative to step 5: Glyoxylate => Glycine. L-Alanine + Glyoxylate <=> Pyruvate + Glycine (R00369, EC 2.6.1.44). Catalysed by alanine-glyoxylate transaminase / (R)-3-amino-2-methylpropionate-pyruvate transaminase: 118066921; alanine-glyoxylate transaminase / serine-glyoxylate transaminase / serine-pyruvate transaminase: Agxt.
(6) Glycine => L-Serine. 5,10-Methylenetetrahydrofolate + Glycine + H2O <=> Tetrahydrofolate + L-Serine (R00945, EC 2.1.2.1). Catalysed by glycine hydroxymethyltransferase: Shmt (118071420).
(7) L-Serine + Glyoxylate <=> Hydroxypyruvate + Glycine (R00588, EC 2.6.1.45). Catalysed by alanine-glyoxylate transaminase / serine-glyoxylate transaminase / serine-pyruvate transaminase: Agxt.
(8) Hydroxypyruvate => D-Glycerate. D-Glycerate + NAD+ <=> Hydroxypyruvate + NADH + H+ (R01388, EC 1.1.1.81). Catalysed by glyoxylate/hydroxypyruvate reductase: 118074531. Alternatively: D-Glycerate + NADP+ <=> Hydroxypyruvate + NADPH + H+ (R01392, EC 1.1.1.79, 1.1.1.81). Catalysed by glyoxylate/hydroxypyruvate reductase: 118074531.
(9) D-Glycerate => 3-Phospho-D-glycerate. Reaction R01514. No gene is listed for this step.
(10) From the product of step 7: Glycine => Ammonia. Glycine + Tetrahydrofolate + NAD+ <=> 5,10-Methylenetetrahydrofolate + Ammonia + CO2 + NADH + H+ (R01221, EC 1.4.1.27). Catalysed by glycine cleavage system P protein (glycine dehydrogenase): 118064488; dihydrolipoyl dehydrogenase: 118071313; glycine cleavage system T protein (aminomethyltransferase): 118074421; glycine cleavage system H protein: ppl (118071674).

## Glyoxylate cycle (module M00012, partly present)
(1) Acetyl-CoA + Oxaloacetate <=> Citrate. Citrate + CoA <=> Acetyl-CoA + H2O + Oxaloacetate (R00351, EC 2.3.3.1). Catalysed by citrate synthase: kdn (118075069).
(2) Citrate <=> cis-Aconitate. Citrate <=> cis-Aconitate + H2O (R01325, EC 4.2.1.3). Catalysed by aconitate hydratase: 118064180, 118074801.
(3) cis-Aconitate <=> Isocitrate. Isocitrate <=> cis-Aconitate + H2O (R01900, EC 4.2.1.3). Catalysed by aconitate hydratase: 118064180, 118074801.
(4) Isocitrate => Glyoxylate. Reaction R00479. No gene is listed for this step.
(5) Acetyl-CoA + Glyoxylate => (S)-Malate. Reaction R00472 or R00473 then R10612. No gene is listed for this step.
(6) (S)-Malate <=> Oxaloacetate. (S)-Malate + NAD+ <=> Oxaloacetate + NADH + H+ (R00342, EC 1.1.1.37). Catalysed by malate dehydrogenase: Mdh1 (118066063); malate dehydrogenase: Mdh2 (118070418).

## Further reactions
- Acetyl-CoA => Acetoacetyl-CoA. 2 Acetyl-CoA <=> CoA + Acetoacetyl-CoA (R00238, EC 2.3.1.9). Catalysed by acetyl-CoA C-acetyltransferase: Acat2 (118065069), Acat1 (118070265).
- Glycolate <=> Glyoxylate. Glycolate + NADP+ <=> Glyoxylate + NADPH + H+ (R00465, EC 1.1.1.79). Catalysed by glyoxylate/hydroxypyruvate reductase: 118074531.
- L-Glutamate => L-Glutamine. ATP + L-Glutamate + Ammonia <=> ADP + Orthophosphate + L-Glutamine (R00253, EC 6.3.1.2). Catalysed by glutamine synthetase: Gs2 (118073814).
- Hydroxypyruvate <=> 2-Hydroxy-3-oxopropanoate (R01394, EC 5.3.1.22). Catalysed by hydroxypyruvate isomerase: Gip (118072768).
- Acetate => Acetyl-CoA. ATP + Acetate + CoA <=> AMP + Diphosphate + Acetyl-CoA (R00235, EC 6.2.1.1). Catalysed by acetyl-CoA synthetase: AcCoAS (118066679).
- N-Formylderivatives => Formate. L-Formylkynurenine + H2O <=> Formate + L-Kynurenine (R01959, EC 3.5.1.9). Catalysed by arylformamidase: KFase (118064061).

## Modules complete in this genome
- Glycine cleavage system (M00621)
